Molybdopterin biosynthesis in Pelagibacterium lacus

Class: Cofactor biosynthesis. Proteins placed by automatic annotation (unreviewed entries).

Member: molybdopterin synthase (EC 2.8.1.12). Genes: DVH29_09975 (A0A369W3Z8)
  2 [molybdopterin-synthase sulfur-carrier protein]-C-terminal-Gly-aminoethanethioate + cyclic pyranopterin phosphate + H2O = molybdopterin + 2 [molybdopterin-synthase sulfur-carrier protein]-C-terminal Gly-Gly + 2 H(+) [RHEA:26333]
Member: molybdopterin molybdotransferase (EC 2.10.1.1). Genes: DVH29_13985 (A0A369W7C9)
  adenylyl-molybdopterin + molybdate = Mo-molybdopterin + AMP + H(+) [RHEA:35047]
Member: GTP 3',8-cyclase (EC 4.1.99.22). Genes: moaA (DVH29_00065, A0A369W6S9)
  GTP + AH2 + S-adenosyl-L-methionine = (8S)-3',8-cyclo-7,8-dihydroguanosine 5'-triphosphate + 5'-deoxyadenosine + L-methionine + A + H(+) [RHEA:49576]
Member: cyclic pyranopterin monophosphate synthase (EC 4.6.1.17). Genes: moaC (DVH29_13990, A0A369W3X8)
  (8S)-3',8-cyclo-7,8-dihydroguanosine 5'-triphosphate = cyclic pyranopterin phosphate + diphosphate [RHEA:49580]
Other members. Genes: moaB (DVH29_01225, A0A369W9D4)
